Salmonella enterica subsp. enterica serovar Muenster CVM 22504

Carbohydrate-active enzymes of this genome, by CAZy family (locus or protein name [GenBank protein]).
Taxonomy ID: 82689
Lineage: cellular organisms; Bacteria; Pseudomonadati; Pseudomonadota; Gammaproteobacteria; Enterobacterales; Enterobacteriaceae; Salmonella; Salmonella enterica; Salmonella enterica subsp. enterica
Glycoside Hydrolases (GH) in 55 proteins; GlycosylTransferases (GT) in 45 proteins; Carbohydrate Esterases (CE) in 3 proteins; Carbohydrate-Binding Modules (CBM) in 12 proteins

GH1 (2): HFR18_21815 [QQI81320.1]; HFR18_17630 (BglA) [QQI80534.1]
GH2 (1): HFR18_18050 (UidA) [QQI80615.1]
GH3 (2): HFR18_08560 (NagZ) [QQI78871.1]; HFR18_13715 (BglX) [QQI79811.1]
GH4 (2): HFR18_01110 (MelA) [QQI77520.1]; HFR18_09165 [QQI78980.1]
GH8 (1): HFR18_20865 (BcsZ) [QQI81142.1]
GH13 (4): HFR18_01925 (TreC) [QQI77670.1]; HFR18_21100 [QQI81185.1]; HFR18_12575 (AmyA) [QQI79612.1]; HFR18_10405 (TreY) [QQI79214.1]
GH18 (1): HFR18_09005 (fragment) [QQI78948.1]
GH18+CBM5 (1): HFR18_02840 [QQI77829.1]
GH19 (1): HFR18_12115 (fragment) [QQI79525.1]
GH19+CBM73 (1): HFR18_03930 [QQI78033.1]
GH23 (5): HFR18_02660 (SltY) [QQI77795.1]; HFR18_15645 (MltF) [QQI80168.1]; HFR18_11730 (EmtA) [QQI79458.1]; HFR18_17935 (MltC) [QQI80594.1]; HFR18_16770 (IagB) [QQI80372.1]
GH23+CBM50+CBM50 (1): HFR18_04065 (MltD) [QQI78054.1]
GH24 (3): HFR18_16110 [QQI80249.1]; HFR18_18765 [QQI80751.1]; HFR18_20805 (fragment) [QQI81131.1]
GH30 (1): HFR18_01800 (SrfJ) [QQI77645.1]
GH31 (3): HFR18_22985 [QQI81523.1]; HFR18_21635 (YicI) [QQI81290.1]; HFR18_02960 [QQI77852.1]
GH33 (1): HFR18_08795 [QQI78913.1]
GH37 (2): HFR18_20795 (TreF) [QQI81129.1]; HFR18_11715 [QQI81692.1]
GH43 (1): HFR18_03505 [QQI77950.1]
GH73 (2): HFR18_08405 (FlgJ) [QQI78840.1]; HFR18_21095 [QQI81184.1]
GH77 (1): HFR18_20415 (MalQ) [QQI81057.1]
GH102 (1): HFR18_17325 (MltA) [QQI80478.1]
GH103 (1): HFR18_16545 (MltB) [QQI80327.1]
GH104 (2): HFR18_05625 [QQI78336.1]; HFR18_23295 [QQI81583.1]
GH105 (1): HFR18_12320 [QQI79566.1]
GH108 (2): HFR18_02830 [QQI77827.1]; HFR18_08730 [QQI78903.1]
GH127 (1): HFR18_21175 [QQI81200.1]
GH186 (2): HFR18_08245 (MdoG) [QQI81664.1]; HFR18_10740 [QQI79276.1]
GHnc (4): HFR18_23880 [QQI81874.1]; HFR18_21950 [QQI81345.1]; HFR18_25120 [QQI82119.1]; HFR18_08510 (YceG) [QQI78861.1]
GT1 (1): HFR18_16255 (IroB) [QQI80277.1]
GT2 (9): HFR18_08250 (MdoH) [QQI78810.1]; HFR18_06510 [QQI78498.1]; HFR18_20875 (BcsA) [QQI81144.1]; HFR18_13455 (WcaA) [QQI79762.1]; HFR18_06530 [QQI78502.1]; HFR18_14270 (ArnC) [QQI79916.1]; HFR18_13435 (WcaE) [QQI79758.1]; HFR18_13330 [QQI79737.1]; HFR18_21315 [QQI81228.1]
GT4 (8): HFR18_21350 [QQI81235.1]; HFR18_21390 [QQI81242.1]; HFR18_13380 (WcaL) [QQI79747.1]; HFR18_13335 [QQI79738.1]; HFR18_13410 (WcaI) [QQI79753.1]; HFR18_06515 [QQI78499.1]; HFR18_13445 (WcaC) [QQI79760.1]; HFR18_21375 (WaaB) [QQI81760.1]
GT5 (1): HFR18_20455 (GlgA) [QQI81065.1]
GT8 (2): HFR18_21370 (WaaO) [QQI81239.1]; HFR18_21365 (RfaJ) [QQI81238.1]
GT9 (3): HFR18_21335 (RfaF) [QQI81232.1]; HFR18_21340 (RfaC) [QQI81233.1]; HFR18_21395 (RfaQ) [QQI81243.1]
GT19 (1): HFR18_03910 (LpxB) [QQI78029.1]
GT20 (1): HFR18_12405 (OtsA) [QQI79582.1]
GT26 (1): HFR18_22580 (RffM) [QQI81456.1]
GT28 (1): HFR18_03400 (MurG) [QQI77930.1]
GT30 (1): HFR18_21400 (WaaA) [QQI81244.1]
GT35 (2): HFR18_20420 (MalP) [QQI81058.1]; HFR18_20450 (GlgP) [QQI81064.1]
GT51 (4): HFR18_03745 (MrcB) [QQI77997.1]; HFR18_15460 (PbpC) [QQI80131.1]; HFR18_20315 (MrcA) [QQI81037.1]; HFR18_19485 (MtgA) [QQI80881.1]
GT52 (1): HFR18_21380 [QQI81240.1]
GT56 (1): HFR18_22570 [QQI81454.1]
GT73 (1): HFR18_21355 (WaaZ) [QQI81236.1]
GT83 (1): HFR18_14285 (ArnT) [QQI79919.1]
GT119 (2): HFR18_03395 (FtsW) [QQI77929.1]; HFR18_06085 (MrdB) [QQI78424.1]
GT120 (1): HFR18_22575 (WzyE) [QQI81455.1]
GT121 (1): HFR18_21345 (RfaL) [QQI81234.1]
GTnc (2): HFR18_06535 [QQI78503.1]; HFR18_00500 [QQI77413.1]
CE8 (1): HFR18_06825 [QQI78549.1]
CE9 (1): HFR18_06305 (NagA) [QQI78460.1]
CE11 (1): HFR18_03430 (LpxC) [QQI77936.1]
CBM34+GH13 (1): HFR18_04770 (MalZ) [QQI78176.1]
CBM48+GH13 (4): HFR18_20470 (GlgB) [QQI81068.1]; HFR18_10410 (TreZ) [QQI79215.1]; HFR18_10400 (GlgX) [QQI79213.1]; HFR18_20465 (GlgX) [QQI81067.1]
CBM50 (4): HFR18_17000 (NlpD) [QQI80414.1]; HFR18_12215 (MepM) [QQI79545.1]; HFR18_17565 [QQI80521.1]; HFR18_16355 (LysM) [QQI80296.1]